acetyl-CoA biosynthesis III (from citrate)

Organism: Zea mays CML277
Source: MaizeGDB_E2P2_CML277 E2P2 pathway table (computationally predicted pathway/genome database)

Identifier: PWY-5172
Pathway class: Acetyl-CoA Biosynthesis
Evidence in the reference record: computational

Summary (from the reference record of this pathway):
Acetyl-CoA is a central metabolite that plays important roles in many aspects of metabolism. In plants, like in animals, mitochondrial acetyl-CoA feeds into the TCA cycle for the generation of energy and reducing power. In the plastid, acetyl-CoA serves as a substrate for de novo fatty acid biosynthesis. In the plant cell cytosol, acetyl-CoA, its derivative malonyl-CoA to be precise, is a precursor for the synthesis of very long chain fatty acids and many secondary metabolites including flavonoids and terpenoids. The distinct pools of acetyl-CoA are generated via different biosynthetic routes in plants. The mitochondrial and plastid acetyl-CoA pools are derived from pyruvate by pyruvate dehydrogenase complex (see pathway pyruvate decarboxylation to acetyl CoA), whereas, the cytosolic pool is derived from citrate and ATP, catalyzed by ATP-citrate lyase. Besides plants, the pathway for acetyl-CoA biosynthesis from cirate, illustrated here, also occurs in vertebrates. In vertebrates, de novo fatty acid biosynthesis and cholesterol genesis are cytosolic processes. The acetyl-CoA synthesized from citrate in the cytosol feeds into these processes.

Reactions in order:
1. citrate + coenzyme A + ATP => oxaloacetate + acetyl-CoA + phosphate + ADP (EC 2.3.3.8; ATP-CITRATE-PRO-S--LYASE-RXN)
   enzyme: ATP citrate synthase, encoded by Zm00024ab089450, Zm00024ab114860, Zm00024ab132130, Zm00024ab139300, Zm00024ab167550, Zm00024ab168440, Zm00024ab287750, Zm00024ab347540, Zm00024ab349920

Genes (9): Zm00024ab089450, Zm00024ab114860, Zm00024ab132130, Zm00024ab139300, Zm00024ab167550, Zm00024ab168440, Zm00024ab287750, Zm00024ab347540, Zm00024ab349920
